Organism: Spirodela polyrhiza
Source: SpirodelaCyc enzyme list, placed on PMN pathways by enzyme name (computationally predicted pathway/genome database)

Steps:
1. L-glutamate + L-cysteine + ATP => γ-L-glutamyl-L-cysteine + ADP + phosphate + H+ (EC 6.3.2.2)
   no enzyme is linked to this step in the database
2. glycine + γ-L-glutamyl-L-cysteine + ATP => glutathione + ADP + phosphate + H+ (EC 6.3.2.3)
   enzyme: glutathione synthetase, encoded by SPIPO6G0035900

Genes (1): SPIPO6G0035900

This is the pathway glutathione biosynthesis

Identifier: GLUTATHIONESYN-PWY
Pathway class: Reductant Biosynthesis
Part of: γ-glutamyl cycle
Evidence in the reference record: experimental

Summary (from the reference record of this pathway):
General background: The tripeptide thiol glutathione (GSH; L-γ-glutamyl-L-cysteinylglycine) is ubiquitous in the vast majority of organisms. It is considered the most abundant low-molecular weight plant thiol reaching concentrations up to 2-3 mM in the cytoplasm [PMID 11489184]. In plants glutathione is linked to many processes, particularly to such involved in protection against a variety of environmental stresses [PMID 1530873]. Glutathione is an antioxidant that counteracts reactive oxygen species thus reducing oxidative stress. It is recognized as a major player in detoxifying xenobiotics [PMID 16665956] by forming less reactive or storage conjugates catalyzed by GHS S-transferases [PMID 15012285]. Glutathione has also been reported to detoxify air pollutants such as ozone and sulfur dioxide [PMID 16668420]. GHS is discussed as important storage form of reduced sulfur regulating inter-organ sulfur allocation and its biosynthesis seems to be coupled with the sulfate assimilation pathway (see sulfate reduction II (assimilatory)) [PMID 12481075]. Moreover, glutathione appears to act as signaling compound and its homeostasis is crucial for various pathways involved in cellular defense and sulfur metabolism [PMID 11997376]. Another main function of glutathione is to dispose supra-optimal concentrations of heavy metals such as cadmium that might affect enzyme functions and metabolic networks in plants. As a precursor for phytochelatin, the principal metal-binding agent in plants, glutathione is considered a vital component for the detoxification of heavy metals [PMID 16594069] [PMID 11402187]. About the pathway: The biosynthesis of glutathione is universally catalyzed in all organisms by two enzymes, glutamate-cysteine ligase [PMID 7937837] [PMID 15180996] regarded as the rate-limiting step of the pathway [PMID 1112810] and glutathione synthetase [PMID 8612643] [PMID 8914526] [PMID 15302873]. Those two steps comprise the conversion of L- glutamate, L-cysteine, glycine and 2 ATP to glutathione. The regulation of the plant enzymes is unlike those reported from other eucaryotes. For the glutamate-cysteine ligase a conformational change has been observed as means to modify enzyme activities in response to redox conditions. That differs from mammalian enzymes that regulate activity through a regulatory subunit of the enzyme [PMID 15180996].
